MapMan bin: RNA biosynthesis > DNA-dependent RNA polymerase complexes > RNA polymerase II complex > subunit NRPB9
Species: Spirodela polyrhiza
Database: MapMan bin assignment (MapMan store resource 545)
Identifier: 15.1.2.7
Parent bin: RNA biosynthesis > DNA-dependent RNA polymerase complexes > RNA polymerase II complex

Genes assigned to this bin (1):
- spipo2g0057100
